EMBL GEMs Syntrophaceticus schinkii Sp3: Transport
Organism: Syntrophaceticus schinkii Sp3
51 reactions and 51 genes.
The model file names no subsystems; reactions are grouped by the subsystem or pathway that their identifiers have in BiGG, VMH, KEGG or MetaCyc, so a group may be only a fragment of its pathway.

1. 2 Phosphoglycolate transport inout via proton symport (2PGLYCt6)
   H+ [extracellular space] + 2-Phosphoglycolate [extracellular space] ⇌ 2-Phosphoglycolate [cytosol] + H+ [cytosol]

2. 5 Methylthio D ribose transport inout via proton symport (5MTRt2)
   5-Methylthio-D-ribose [extracellular space] + H+ [extracellular space] ⇌ 5-Methylthio-D-ribose [cytosol] + H+ [cytosol]

3. 4 aminobenzoate extracellular to cytosol (ABZtex)
   4-Aminobenzoate [extracellular space] ⇌ 4-Aminobenzoate [cytosol]

4. Adenosine transport in via proton symport (ADNt2)
   Adenosine [extracellular space] + H+ [extracellular space] → Adenosine [cytosol] + H+ [cytosol]
   Genes: WP_044664843.1

5. Butanesulfonate transport via ABC system (BUTSabc)
   ATP [cytosol] + H2O [cytosol] + Butanesulfonate [extracellular space] → ADP [cytosol] + H+ [cytosol] + Phosphate [cytosol] + Butanesulfonate [cytosol]
   Genes: WP_044663928.1 and WP_044664325.1 and WP_044664326.1

6. Cadmium transport out via ABC system (CD2abc1), EC 3.6.3.46
   ATP [cytosol] + Cadmium [cytosol] + H2O [cytosol] → ADP [cytosol] + H+ [cytosol] + Phosphate [cytosol] + Cadmium [extracellular space]
   Genes: WP_084711189.1

7. Citrulline reversible transport via proton symport (CITRt2r)
   H+ [extracellular space] + L-Citrulline [extracellular space] ⇌ L-Citrulline [cytosol] + H+ [cytosol]

8. Citrate transport in via Ca complex (CITt14)
   Calcium [extracellular space] + Citrate [extracellular space] + H+ [extracellular space] → Calcium [cytosol] + Citrate [cytosol] + H+ [cytosol]

9. Chloride transport via proton antiport (2:1) (periplasm) (CLt3r_2)
   H+ [cytosol] + 2 Chloride [extracellular space] ⇌ 2 Chloride [cytosol] + H+ [extracellular space]

10. CMP transport inout via proton symport (CMPt6)
   CMP [extracellular space] + H+ [extracellular space] ⇌ CMP [cytosol] + H+ [cytosol]

11. Cobalt (Co+2) transport via diffusion (extracellular to cytoplasm) (COBALTt5)
   Co2+ [cytosol] ⇌ Co2+ [extracellular space]

12. Cytosine transport in via proton symport (CSNt2)
   Cytosine [extracellular space] + H+ [extracellular space] → Cytosine [cytosol] + H+ [cytosol]
   Genes: WP_044664843.1 or WP_044664937.1

13. Copper export via ATPase (Cut1), EC 3.6.3.4
   ATP [cytosol] + Cu2+ [cytosol] + H2O [cytosol] → ADP [cytosol] + H+ [cytosol] + Phosphate [cytosol] + Cu2+ [extracellular space]
   Genes: WP_044663853.1

14. D-alanine transport via proton symport (DALAt2r)
   D-Alanine [extracellular space] + H+ [extracellular space] ⇌ D-Alanine [cytosol] + H+ [cytosol]
   Genes: WP_044666216.1

15. Dodecanoate transport via proton symport (DDCAt2pp)
   Dodecanoate (n-C12:0) [periplasm] + H+ [periplasm] → Dodecanoate (n-C12:0) [cytosol] + H+ [cytosol]

16. Dipeptide transport via ABC system  cgly (DIPEPabc15)
   ATP [cytosol] + H2O [cytosol] + Cys-Gly [extracellular space] → ADP [cytosol] + Cys-Gly [cytosol] + H+ [cytosol] + Phosphate [cytosol]
   Genes: WP_044665525.1 and WP_044666028.1 and WP_044666031.1 and WP_052835587.1

17. D-serine transport via proton symport (DSERt2)
   H+ [extracellular space] + D-Serine [extracellular space] ⇌ H+ [cytosol] + D-Serine [cytosol]
   Genes: WP_044666216.1

18. DTMP transport inout via proton symport (DTMPt6)
   DTMP [extracellular space] + H+ [extracellular space] ⇌ DTMP [cytosol] + H+ [cytosol]

19. Iron (II) transport via ABC system (FE2abc)
   ATP [cytosol] + H2O [cytosol] + Fe2+ [extracellular space] → ADP [cytosol] + Fe2+ [cytosol] + H+ [cytosol] + Phosphate [cytosol]
   Genes: WP_044664979.1 or WP_044665822.1 or WP_044665921.1 or (WP_044665919.1 and WP_044665921.1)

20. Iron (III) transport via ABC system (FE3abc), EC 3.6.3.30
   ATP [cytosol] + H2O [cytosol] + Fe3+ [extracellular space] → ADP [cytosol] + Fe3+ [cytosol] + H+ [cytosol] + Phosphate [cytosol]
   Genes: (WP_044664427.1 and WP_044664429.1 and WP_052835677.1) or (WP_044664427.1 and WP_044664429.1 and WP_084710933.1) or (WP_044664427.1 and WP_044664429.1 and WP_084711243.1) or (WP_044664427.1 and WP_044664830.1 and WP_052835677.1) or (WP_044664427.1 and WP_044664830.1 and WP_084710933.1) or (WP_044664427.1 and WP_044664830.1 and WP_084711243.1) or (WP_044664427.1 and WP_052835677.1 and WP_084711194.1) or (WP_044664427.1 and WP_084710933.1 and WP_084711194.1) or (WP_044664427.1 and WP_084711194.1 and WP_084711243.1) or (WP_044664429.1 and WP_052835335.1 and WP_052835677.1) or (WP_044664429.1 and WP_052835335.1 and WP_084710933.1) or (WP_044664429.1 and WP_052835335.1 and WP_084711243.1) or (WP_044664429.1 and WP_052835374.1 and WP_052835677.1) or (WP_044664429.1 and WP_052835374.1 and WP_084710933.1) or (WP_044664429.1 and WP_052835374.1 and WP_084711243.1) or (WP_044664830.1 and WP_052835335.1 and WP_052835677.1) or (WP_044664830.1 and WP_052835335.1 and WP_084710933.1) or (WP_044664830.1 and WP_052835335.1 and WP_084711243.1) or (WP_044664830.1 and WP_052835374.1 and WP_052835677.1) or (WP_044664830.1 and WP_052835374.1 and WP_084710933.1) or (WP_044664830.1 and WP_052835374.1 and WP_084711243.1) or (WP_052835335.1 and WP_052835677.1 and WP_084711194.1) or (WP_052835335.1 and WP_084710933.1 and WP_084711194.1) or (WP_052835335.1 and WP_084711194.1 and WP_084711243.1) or (WP_052835374.1 and WP_052835677.1 and WP_084711194.1) or (WP_052835374.1 and WP_084710933.1 and WP_084711194.1) or (WP_052835374.1 and WP_084711194.1 and WP_084711243.1)

21. Iron  III  dicitrate transport via ABC system (FEDCabc)
   ATP [cytosol] + H2O [cytosol] + 2 Citrate [extracellular space] + Fe3+ [extracellular space] → ADP [cytosol] + 2 Citrate [cytosol] + Fe3+ [cytosol] + H+ [cytosol] + Phosphate [cytosol]
   Genes: (WP_044665598.1 and WP_044665599.1 and WP_052835311.1) or (WP_044665599.1 and WP_052835311.1 and WP_052835416.1) or (WP_044665598.1 and WP_044665599.1 and WP_044665916.1 and WP_052835311.1) or (WP_044665599.1 and WP_044665916.1 and WP_052835311.1 and WP_052835416.1)

22. Formate transport in via proton symport (FORt2)
   Formate [extracellular space] + H+ [extracellular space] → Formate [cytosol] + H+ [cytosol]
   Genes: WP_044664363.1

23. Fumarate reversible transport via symport (FUMt2r)
   Fumarate [extracellular space] + H+ [extracellular space] ⇌ Fumarate [cytosol] + H+ [cytosol]
   Genes: WP_084711090.1

24. Galactitol transport via PEP:Pyr PTS (GALTpts)
   Phosphoenolpyruvate [cytosol] + Galactitol [extracellular space] → Galactitol 1-phosphate [cytosol] + Pyruvate [cytosol]

25. Gamma butyrobetaine transport in via ABC system (GBBTNabc)
   ATP [cytosol] + H2O [cytosol] + Gamma-butyrobetaine [extracellular space] → ADP [cytosol] + Gamma-butyrobetaine [cytosol] + H+ [cytosol] + Phosphate [cytosol]

26. D-glucuronate transport via proton symport, reversible (GLCURt2r)
   D-Glucuronate [extracellular space] + H+ [extracellular space] ⇌ D-Glucuronate [cytosol] + H+ [cytosol]

27. L-glutamine transport via ABC system (GLNabc), EC 3.6.3.21
   ATP [cytosol] + H2O [cytosol] + L-Glutamine [extracellular space] → ADP [cytosol] + L-Glutamine [cytosol] + H+ [cytosol] + Phosphate [cytosol]
   Genes: WP_044665077.1 and WP_044665078.1 and WP_044665094.1

28. Glycine betaine transport via proton symport, reversible (GLYBt2r)
   Glycine betaine [extracellular space] + H+ [extracellular space] ⇌ Glycine betaine [cytosol] + H+ [cytosol]
   Genes: WP_052835751.1

29. Hexadecanoate transport via proton symport (HDCAt2pp)
   H+ [periplasm] + Hexadecanoate (n-C16:0) [periplasm] → H+ [cytosol] + Hexadecanoate (n-C16:0) [cytosol]

30. Inosine transport in via proton symport (INSt2)
   H+ [extracellular space] + Inosine [extracellular space] → H+ [cytosol] + Inosine [cytosol]
   Genes: WP_044664843.1

31. L leucine reversible transport via proton symport (LEUt2r)
   H+ [extracellular space] + L-Leucine [extracellular space] ⇌ H+ [cytosol] + L-Leucine [cytosol]

32. L malate reversible transport via proton symport (MALt2r)
   H+ [extracellular space] + L-Malate [extracellular space] ⇌ H+ [cytosol] + L-Malate [cytosol]
   Genes: WP_084711090.1

33. Magnesium transport via ABC system (MG2abc), EC 3.6.3.2
   ATP [cytosol] + H2O [cytosol] + Magnesium [extracellular space] → ADP [cytosol] + H+ [cytosol] + Magnesium [cytosol] + Phosphate [cytosol]
   Genes: WP_044664165.1

34. Molybdate transport via ABC system (MOBDabc), EC 3.6.3.29
   ATP [cytosol] + H2O [cytosol] + Molybdate [extracellular space] → ADP [cytosol] + H+ [cytosol] + Molybdate [cytosol] + Phosphate [cytosol]
   Genes: (WP_044664428.1 and WP_044665886.1) or (WP_044665816.1 and WP_084711179.1 and WP_084711180.1)

35. Methanesulfonate transport via ABC system (MSO3abc)
   ATP [cytosol] + H2O [cytosol] + Methanesulfonate [extracellular space] → ADP [cytosol] + H+ [cytosol] + Methanesulfonate [cytosol] + Phosphate [cytosol]
   Genes: WP_044663928.1 and WP_044664325.1 and WP_044664326.1

36. Nitrate transport in via proton symport (NO3t2)
   H+ [extracellular space] + Nitrate [extracellular space] → H+ [cytosol] + Nitrate [cytosol]

37. O-antigen unit (O5) translocase (OAO5t3pp)
   H+ [periplasm] + Undecaprenyl diphosphate galactose-rhamnose-mannose-abequose-acetyl [cytosol] → H+ [cytosol] + Undecaprenyl diphosphate galactose-rhamnose-mannose-abequose-acetyl [periplasm]

38. O-antigen unit (O5) translocase (OAO5t3ex)
   Undecaprenyl diphosphate galactose-rhamnose-mannose-abequose-acetyl [periplasm] → Undecaprenyl diphosphate galactose-rhamnose-mannose-abequose-acetyl [extracellular space]

39. Octadecanoate transport via proton symport (OCDCAt2pp)
   H+ [periplasm] + Octadecanoate (n-C18:0) [periplasm] → H+ [cytosol] + Octadecanoate (n-C18:0) [cytosol]

40. Ornithine transport in via proton symport (ORNt2)
   H+ [extracellular space] + L Ornithine [extracellular space] → H+ [cytosol] + L Ornithine [cytosol]

41. Phosphate transport via ABC system (PIabc), EC 3.6.3.27
   ATP [cytosol] + H2O [cytosol] + Phosphate [extracellular space] → ADP [cytosol] + H+ [cytosol] + 2 Phosphate [cytosol]
   Genes: WP_044666072.1 or (WP_044666068.1 and WP_044666069.1 and WP_044666072.1 and WP_052835699.1)

42. Phosphate transport in/out via three Na+ symporter (PIt7)
   3 Sodium [extracellular space] + Phosphate [extracellular space] → 3 Sodium [cytosol] + Phosphate [cytosol]
   Genes: WP_044665092.1

43. Propionate transport inout via proton symport (PPAt6)
   H+ [extracellular space] + Propionate (n-C3:0) [extracellular space] → H+ [cytosol] + Propionate (n-C3:0) [cytosol]

44. Sulfate transport in via proton symport (SO4t2)
   H+ [extracellular space] + Sulfate [extracellular space] → H+ [cytosol] + Sulfate [cytosol]
   Genes: WP_044664355.1

45. Sulfur diffusion (St)
   Sulfur [extracellular space] ⇌ Sulfur [cytosol]
   Genes: none (spontaneous)

46. Taurine transport via ABC system (TAURabc), EC 3.6.3.36
   ATP [cytosol] + H2O [cytosol] + Taurine [extracellular space] → ADP [cytosol] + H+ [cytosol] + Phosphate [cytosol] + Taurine [cytosol]
   Genes: WP_044663928.1 and WP_044664325.1 and WP_044664326.1

47. Trithionate transport (TTONtex)
   Trithionate [extracellular space] → Trithionate [periplasm]

48. UMP transport in via proton symport (UMPt6)
   H+ [extracellular space] + UMP [extracellular space] ⇌ H+ [cytosol] + UMP [cytosol]

49. Uracil transport in via proton symport (URAt2)
   H+ [extracellular space] + Uracil [extracellular space] → H+ [cytosol] + Uracil [cytosol]
   Genes: WP_044665033.1 or WP_084711089.1

50. Urate permease (URATEt_1)
   H+ [extracellular space] + Urate [extracellular space] ⇌ H+ [cytosol] + Urate [cytosol]

51. Xanthine transport in via proton symport (XANt2)
   H+ [extracellular space] + Xanthine [extracellular space] → H+ [cytosol] + Xanthine [cytosol]
   Genes: WP_044664453.1

Genes: WP_044664843.1, WP_044663928.1, WP_044664325.1, WP_044664326.1, WP_084711189.1, WP_044664937.1, WP_044663853.1, WP_044666216.1, WP_044665525.1, WP_044666028.1, WP_044666031.1, WP_052835587.1, WP_044664979.1, WP_044665822.1, WP_044665921.1, WP_044665919.1, WP_044664427.1, WP_044664429.1, WP_052835677.1, WP_084710933.1, WP_084711243.1, WP_044664830.1, WP_084711194.1, WP_052835335.1, WP_052835374.1, WP_044665598.1, WP_044665599.1, WP_052835311.1, WP_052835416.1, WP_044665916.1, WP_044664363.1, WP_084711090.1, WP_044665077.1, WP_044665078.1, WP_044665094.1, WP_052835751.1, WP_044664165.1, WP_044664428.1, WP_044665886.1, WP_044665816.1, WP_084711179.1, WP_084711180.1, WP_044666072.1, WP_044666068.1, WP_044666069.1, WP_052835699.1, WP_044665092.1, WP_044664355.1, WP_044665033.1, WP_084711089.1, WP_044664453.1